One subsystem of KBase model GCF_000969965.1, a genome-scale metabolic model of Methanosarcina sp. WWM596: 5 reactions and 5 genes.
The model file names no subsystems; reactions are grouped by the subsystem or pathway that their identifiers have in BiGG, VMH, KEGG or MetaCyc, so a group may be only a fragment of its pathway.

1. Pyridoxamine-5'-phosphate:oxygen oxidoreductase (deaminating), EC 1.4.3.5
   H2O + O2 + Pyridoxamine phosphate => NH3 + Pyridoxal phosphate + H2O2  (cytosol)
   Genes: MSWHS_RS06155
   KEGG R00277

2. O-Phospho-4-hydroxy-L-threonine phospho-lyase (adding water), EC 4.2.3.1
   H2O + 4-(Phosphonooxy)-threonine => Phosphate + 4-Hydroxy-L-threonine  (cytosol)
   Genes: thrC [MSWHS_RS15650]
   KEGG R05086

3. Pyridoxal 5-phosphate synthase
   L-Glutamine + Glyceraldehyde3-phosphate + D-Ribulose5-phosphate => 3 H2O + Phosphate + Pyridoxal phosphate + L-Glutamate + H+  (cytosol)
   Genes: pdxT [MSWHS_RS07335] or pdxS [MSWHS_RS07340]

4. O-Phospho-4-hydroxy-L-threonine:2-oxoglutarate aminotransferase, EC 2.6.1.52
   2-Oxoglutarate + 4-(Phosphonooxy)-threonine <=> L-Glutamate + 2-Oxo-3-hydroxy-4-phosphobutanoate  (cytosol)
   Genes: MSWHS_RS09285
   KEGG R05085

5. Pyridoxine 5-phosphate:oxygen oxidoreductase (deaminating), EC 1.4.3.5
   O2 + Pyridoxine phosphate => Pyridoxal phosphate + H2O2  (cytosol)
   Genes: MSWHS_RS06155
   KEGG R00278

Subsystem: Vitamin B6 metabolism